Tetrahydrofolate interconversion in Malikia granosa

Class: One-carbon metabolism. Proteins placed by automatic annotation (unreviewed entries).

Member: glycine hydroxymethyltransferase (EC 2.1.2.1). Genes: glyA (C6P64_04325, A0A2S9K7Y3)
  (6R)-5,10-methylene-5,6,7,8-tetrahydrofolate + glycine + H2O = (6S)-5,6,7,8-tetrahydrofolate + L-serine [RHEA:15481]
Member: methylenetetrahydrofolate reductase (NADH) (EC 1.5.1.54); methylenetetrahydrofolate reductase [NAD(P)H] (EC 1.5.1.20). Genes: metF (C6P64_01495, A0A2S9K8P7)
  (6S)-5-methyl-5,6,7,8-tetrahydrofolate + NAD(+) = (6R)-5,10-methylene-5,6,7,8-tetrahydrofolate + NADH + H(+) [RHEA:19821]
Member: methenyltetrahydrofolate cyclohydrolase (EC 3.5.4.9); methylenetetrahydrofolate dehydrogenase (NADP(+)) (EC 1.5.1.5). Genes: folD (C6P64_14950, A0A2S9K1T1), folD (C6P64_14030, A0A2S9K1X6)
  (6R)-5,10-methenyltetrahydrofolate + H2O = (6R)-10-formyltetrahydrofolate + H(+) [RHEA:23700]
  (6R)-5,10-methylene-5,6,7,8-tetrahydrofolate + NADP(+) = (6R)-5,10-methenyltetrahydrofolate + NADPH [RHEA:22812]
